Organism: Pandoraea thiooxydans. Proteins placed by automatic annotation (unreviewed entries).

Member: cysteine desulfurase (EC 2.8.1.7). Genes: iscS (ABW99_03055, A0A0G3ERM2)
  (sulfur carrier)-H + L-cysteine = (sulfur carrier)-SH + L-alanine [RHEA:43892]

Pathway: iron-sulfur cluster biosynthesis (cofactor biosynthesis) in Pandoraea thiooxydans.
